Tricarboxylic acid cycle in Leishmania panamensis

Class: Carbohydrate metabolism. Proteins placed by automatic annotation (unreviewed entries).

Sub-pathway: succinate from succinyl-CoA (ligase route)
Step 1 of 1: succinate--CoA ligase (ADP-forming) (EC 6.2.1.5). Genes: LPMP_252220 (A0A088RT54), LPMP_353020 (A0A088S2F2)
  succinate + ATP + CoA = succinyl-CoA + ADP + phosphate [RHEA:17661]

Sub-pathway: fumarate from succinate (eukaryal route)
Step 1 of 1: succinate dehydrogenase (EC 1.3.5.1). Genes: LPMP_241600 (A0A088RRQ1)
  a quinone + succinate = fumarate + a quinol [RHEA:40523]
